L-tryptophan biosynthesis in Janthinobacterium violaceinigrum

Class: Amino-acid biosynthesis. Proteins placed by automatic annotation (unreviewed entries).

Sub-pathway: L-tryptophan from chorismate
Step 1 of 5: anthranilate synthase (EC 4.1.3.27). Genes: trpE (GCN75_19895, A0A6I1I0L1)
  chorismate + L-glutamine = anthranilate + pyruvate + L-glutamate + H(+) [RHEA:21732]
Step 2 of 5: anthranilate phosphoribosyltransferase (EC 2.4.2.18). Genes: trpD (GCN75_19905, A0A6I1IFM6)
  N-(5-phospho-beta-D-ribosyl)anthranilate + diphosphate = 5-phospho-alpha-D-ribose 1-diphosphate + anthranilate [RHEA:11768]
Step 3 of 5: phosphoribosylanthranilate isomerase (EC 5.3.1.24). Genes: trpF (GCN75_02665, A0A6I1I6S9), trpF (GCN75_11700, A0A6I1I813)
  N-(5-phospho-beta-D-ribosyl)anthranilate = 1-(2-carboxyphenylamino)-1-deoxy-D-ribulose 5-phosphate [RHEA:21540]
Step 4 of 5: indole-3-glycerol-phosphate synthase (EC 4.1.1.48). Genes: trpC (GCN75_19910, A0A6I1HXQ3)
  1-(2-carboxyphenylamino)-1-deoxy-D-ribulose 5-phosphate + H(+) = (1S,2R)-1-C-(indol-3-yl)glycerol 3-phosphate + CO2 + H2O [RHEA:23476]
Step 5 of 5: tryptophan synthase (EC 4.2.1.20). Genes: trpB (GCN75_02660, A0A6I1I6M3), trpA (GCN75_02655, A0A6I1IQT3)
  (1S,2R)-1-C-(indol-3-yl)glycerol 3-phosphate + L-serine = D-glyceraldehyde 3-phosphate + L-tryptophan + H2O [RHEA:10532]
